EMBL GEMs Chryseobacterium angstadtii KM: Transport, Outer Membrane
Organism: Chryseobacterium angstadtii KM
22 reactions and 7 genes.
The model file names no subsystems; reactions are grouped by the subsystem or pathway that their identifiers have in BiGG, VMH, KEGG or MetaCyc, so a group may be only a fragment of its pathway.

reaction | equation | compartment | EC | gene rule | PMID
14GLUCANtexi: 1,4-alpha-D-glucan transport via diffusion (extracellular to periplasm) irreversible | 1,4-alpha-D-glucan [extracellular space] → 1,4-alpha-D-glucan [periplasm] | several | 2.4.1.161 | - | -
2DHGLCNtex: Ketogluconate transport via diffusion  extracellular to periplasm | 2-Dehydro-D-gluconate [extracellular space] ⇌ 2-Dehydro-D-gluconate [periplasm] | several | - | - | -
3MBtex: 3-methylbutanoic acid transport via diffusion (extracellular to periplasm) | 3-Methylbutanoic acid [extracellular space] ⇌ 3-Methylbutanoic acid [periplasm] | several | - | WP_048507978.1 | -
3OXOADPt_ex: 3OXOADPt LPAREN ex RPAREN | 3-Oxoadipate [extracellular space] ⇌ 3-Oxoadipate [periplasm] | several | - | - | -
4HBALDtex: 4-hydroxybenzaldehyde transport via diffusion (extracellular to periplasm) | 4-Hydroxybenzaldehyde [extracellular space] ⇌ 4-Hydroxybenzaldehyde [periplasm] | several | - | WP_048507978.1 | -
4HBZtex: 4-Hydroxybenzoate transport (extracellular) | 4-Hydroxybenzoate [extracellular space] ⇌ 4-Hydroxybenzoate [periplasm] | several | - | WP_048507978.1 | -
ASO4tex: Arsenate transporter (extracellular to periplasm) | Arsenate [extracellular space] ⇌ Arsenate [periplasm] | several | - | WP_048507978.1 | -
BZtex: Benzoate transport via diffusion (extracellular to periplasm) | Benzoate [extracellular space] ⇌ Benzoate [periplasm] | several | - | WP_048507978.1 | -
DADNtex: Deoxyadenosine transport via diffusion (extracellular to periplasm) | Deoxyadenosine [extracellular space] ⇌ Deoxyadenosine [periplasm] | several | - | - | -
DCYTtex: Deoxycytidine transport via diffusion (extracellular to periplasm) | Deoxycytidine [extracellular space] ⇌ Deoxycytidine [periplasm] | several | - | - | -
DURItex: Deoxyuridine transport via diffusion (extracellular to periplasm) | Deoxyuridine [extracellular space] ⇌ Deoxyuridine [periplasm] | several | - | - | -
FEENTERtonex: Fe-enterobactin transport via ton system (extracellular) | Fe-enterobactin [extracellular space] + H+ [periplasm] → H+ [cytosol] + Fe-enterobactin [periplasm] | several | - | - | -
FEROXGFEtonex: Ferrioxamine G fe transport via ton system extermal | H+ [periplasm] + Ferrioxamine-G-fe [extracellular space] → H+ [cytosol] + Ferrioxamine-G-fe [periplasm] | several | - | - | -
GUAtex: Guanine transport via diffusion (extracellular to periplasm) | Guanine [extracellular space] ⇌ Guanine [periplasm] | several | - | WP_048507978.1 | -
HPAtex: 4-hydroxyphenylacetate transport via diffusion (extracellular to periplasm) | 4-Hydroxyphenylacetate [extracellular space] ⇌ 4-Hydroxyphenylacetate [periplasm] | several | - | WP_048506104.1 | -
IBTtex: Isobutyrate transport via diffusion (extracellular to periplasm) | Isobutyrate [extracellular space] ⇌ Isobutyrate [periplasm] | several | - | WP_048507978.1 | -
PHEMEtiex: Protoheme transport irreversible out via diffusion (periplasm to extracellular) | Protoheme [periplasm] → Protoheme [extracellular space] | several | - | - | -
TOLtex: Toluene  outer membrane porin transport | Toluene [extracellular space] ⇌ Toluene [periplasm] | several | - | WP_048507978.1 | -
NOVBCNtex: Novobiocin transport via diffusion (extracellular to periplasm) | Novobiocin [extracellular space] ⇌ Novobiocin [periplasm] | several | - | none (spontaneous) | -
NOVBCNtpp: Novobiocin transport via TolC system | H+ [periplasm] + Novobiocin [periplasm] → H+ [cytosol] + Novobiocin [extracellular space] | several | - | (WP_048505186.1 and WP_048506068.1 and WP_048506069.1) or (WP_048506068.1 and WP_048506069.1 and WP_048506845.1) or (WP_048506069.1 and WP_048506845.1 and WP_048507377.1) | -
RFAMPtex: Rifampin transport via diffusion (extracellular to periplasm) | Rifampin [extracellular space] ⇌ Rifampin [periplasm] | several | - | none (spontaneous) | -
RFAMPtpp: Rifampin transport via TolC system | H+ [periplasm] + Rifampin [periplasm] → H+ [cytosol] + Rifampin [extracellular space] | several | - | (WP_048505186.1 and WP_048506068.1 and WP_048506069.1) or (WP_048506068.1 and WP_048506069.1 and WP_048506845.1) or (WP_048506069.1 and WP_048506845.1 and WP_048507377.1) | -